A KEGG organism pathway
Organism: Curtobacterium sp. BH-2-1-1 (Prokaryotes > Bacteria > Actinomycetota > Curtobacterium)
Derived from the reference map by orthology, which does not show that the pathway is active here.

## Reactions
* Dolichyl phosphate D-mannose + [Protein]-L-serine => (Man)1 (Ser/Thr)1. Dolichyl phosphate D-mannose + [Protein]-L-serine <=> Dolichyl phosphate + G13027 (R07620, EC 2.4.1.109). Catalysed by dolichyl-phosphate-mannose-protein mannosyltransferase: BJK06_12050.

The pathway described above: Mannose type O-glycan biosynthesis - Curtobacterium sp. BH-2-1-1
KEGG pathway cub00515
Class: Metabolism > Glycan biosynthesis and metabolism
